Organism: Aequorivita soesokkakensis. Proteins placed by automatic annotation (unreviewed entries).

Other members. Genes: lspA (A7A78_05670, A0A1A9LDE4)

Pathway: lipoprotein biosynthesis (signal peptide cleavage) (protein modification) in Aequorivita soesokkakensis.
